Organism: Methylobacterium gossipiicola. Proteins placed by automatic annotation (unreviewed entries).

Sub-pathway: XMP from IMP
Step 1 of 1: IMP dehydrogenase (EC 1.1.1.205). Genes: guaB (SAMN05192565_1056, A0A1I2SK63)
  IMP + NAD(+) + H2O = XMP + NADH + H(+) [RHEA:11708]

Pathway: XMP biosynthesis via de novo pathway (purine metabolism) in Methylobacterium gossipiicola.
